Cyanoamino acid metabolism - Gloeomargarita lithophora
KEGG pathway glt00460
Organism: Gloeomargarita lithophora (Prokaryotes > Bacteria > Cyanobacteriota > Gloeomargarita)
Projected from a reference pathway through KEGG orthologs, so not all of it need apply to this organism.
Class: Metabolism > Metabolism of other amino acids

Reactions
- L-Asparagine => L-Aspartate. L-Asparagine + H2O <=> L-Aspartate + Ammonia (R00485, EC 3.5.1.1). Catalysed by L-asparaginase: ansB-2 (GlitD10_1404); L-asparaginase / beta-aspartyl-peptidase: ansB-1 (GlitD10_0558).
- Glycine <=> L-Serine. 5,10-Methylenetetrahydrofolate + Glycine + H2O <=> Tetrahydrofolate + L-Serine (R00945, EC 2.1.2.1). Catalysed by glycine hydroxymethyltransferase: GlitD10_2917.
